A KEGG organism pathway
Organism: Larimichthys crocea (large yellow croaker) (Eukaryotes > Animals > Fishes > other Teleostei)
Projected from a reference pathway through KEGG orthologs, so not all of it need apply to this organism.

[Reaction sequence 1]
(1) [Protein]-L-serine => (Xyl)1 (Ser)1. UDP-D-xylose + [Protein]-L-serine <=> UDP + G00154 (R05925, EC 2.4.2.26). Catalysed by protein xylosyltransferase: 104923371, xylt1 (104927359), xylt2 (104929516).
(2) (Xyl)1 (Ser)1 => (Gal)1 (Xyl)1 (Ser)1. UDP-D-galactose + G00154 <=> UDP + G00155 (R05926, EC 2.4.1.133). Catalysed by xylosylprotein 4-beta-galactosyltransferase: b4galt7 (104934784).
(3) (Gal)1 (Xyl)1 (Ser)1 => (Gal)2 (Xyl)1 (Ser)1. UDP-D-galactose + G00155 <=> UDP + G00156 (R05927, EC 2.4.1.134). Catalysed by galactosylxylosylprotein 3-beta-galactosyltransferase: b3galt6 (104939272).
(4) (Gal)2 (Xyl)1 (Ser)1 => (Gal)2 (GlcA)1 (Xyl)1 (Ser)1. UDP-D-glucuronate + G00156 <=> UDP + G00157 (R05928, EC 2.4.1.135). Catalysed by galactosylgalactosylxylosylprotein 3-beta-glucuronosyltransferase 3: b3gat3 (104918106).

[Reaction sequence 2]
(1) (Gal)2 (GlcA)1 (Xyl)1 (Ser)1 => (Gal)2 (GlcA)1 (GlcNAc)1 (Xyl)1 (Ser)1. UDP-N-acetyl-D-glucosamine + G00157 <=> UDP + G00162 (R05930, EC 2.4.1.223). Catalysed by alpha-1,4-N-acetylglucosaminyltransferase EXTL2: extl2 (104936574); alpha-1,4-N-acetylglucosaminyltransferase EXTL3: extl3 (104934376).
(2) (Gal)2 (GlcA)1 (GlcNAc)1 (Xyl)1 (Ser)1 => (Gal)2 (GlcA)2 (GlcNAc)1 (Xyl)1 (Ser)1. UDP-D-glucuronate + G00162 <=> UDP + G00163 (R05935, EC 2.4.1.225). Catalysed by glucuronyl/N-acetylglucosaminyl transferase EXT1: 104926220, ext1c (104931682), 104932462, ext1b (104937142); glucuronyl/N-acetylglucosaminyl transferase EXT2: ext2 (104919199).
(3) (Gal)2 (GlcA)2 (GlcNAc)1 (Xyl)1 (Ser)1 => (Gal)2 (GlcA)2 (GlcNAc)2 (Xyl)1 (Ser)1. UDP-N-acetyl-D-glucosamine + G00163 <=> UDP + G00164 (R05936, EC 2.4.1.224). Catalysed by alpha-1,4-N-acetylglucosaminyltransferase EXTL3: extl3.

[Further reactions]
  G00164 + UDP-D-glucuronate <=> G00165 + UDP (R10138, EC 2.4.1.225). Catalysed by glucuronyl/N-acetylglucosaminyl transferase EXT1: 104926220, ext1c, 104932462, ext1b; glucuronyl/N-acetylglucosaminyl transferase EXT2: ext2.
  G00165 + UDP-N-acetyl-D-glucosamine <=> G13062 + UDP (R10139, EC 2.4.1.224). Catalysed by glucuronyl/N-acetylglucosaminyl transferase EXT1: 104926220, ext1c, 104932462, ext1b; glucuronyl/N-acetylglucosaminyl transferase EXT2: ext2.

[Other genes on the map]
  hs3st1l1 (104921922): heparan sulfate glucosamine 3-O-sulfotransferase 1 [K01024; EC 2.8.2.23]
  hs3st1l2 (104923456): heparan sulfate glucosamine 3-O-sulfotransferase 1 [K01024; EC 2.8.2.23]
  hs3st1 (104928689): heparan sulfate glucosamine 3-O-sulfotransferase 1 [K01024; EC 2.8.2.23]
  glceb (104920418): D-glucuronyl C5-epimerase [K01793; EC 5.1.3.17]
  hs2st1a (104920928): heparan sulfate 2-O-sulfotransferase HS2ST1 [K02513; EC 2.8.2.-]
  hs2st1b (104931455): heparan sulfate 2-O-sulfotransferase HS2ST1 [K02513; EC 2.8.2.-]
  hs6st1a (104933412): heparan sulfate 6-O-sulfotransferase HS6ST1 [K02514; EC 2.8.2.-]
  ndst1a (104927060): bifunctional heparan sulfate N-deacetylase/N-sulfotransferase 1 [K02576; EC 3.5.1.-, 2.8.2.8]
  ndst2a (104924870): bifunctional heparan sulfate N-deacetylase/N-sulfotransferase 2 [K02577; EC 3.5.1.-, 2.8.2.8]
  ndst3 (104930833): bifunctional heparan sulfate N-deacetylase/N-sulfotransferase 4 isoform X1 [K02579; EC 3.5.1.-, 2.8.2.8]
  hs3st2 (104918711): heparan sulfate glucosamine 3-O-sulfotransferase 2 [K07808; EC 2.8.2.29]
  hs3st3l (104927397): heparan sulfate glucosamine 3-O-sulfotransferase 3B1 [K07809; EC 2.8.2.30]
  hs3st3b1b (104934340): heparan sulfate glucosamine 3-O-sulfotransferase 3B1 [K07809; EC 2.8.2.30]
  hs3st3b1a (104940293): heparan sulfate glucosamine 3-O-sulfotransferase 3B1 [K07809; EC 2.8.2.30]
  si:ch211-216b21.2 (109141076): heparan sulfate glucosamine 3-O-sulfotransferase 3A1 [K07809; EC 2.8.2.30]
  hs6st2 (104925546): heparan sulfate 6-O-sulfotransferase HS6ST2 [K08102; EC 2.8.2.-]
  hs6st3b (104922695): heparan sulfate 6-O-sulfotransferase HS6ST3 [K08103; EC 2.8.2.-]
  hs3st5 (104932424): heparan sulfate glucosamine 3-O-sulfotransferase 5 [K08104; EC 2.8.2.23]

Name of this pathway: Glycosaminoglycan biosynthesis - heparan sulfate / heparin - Larimichthys crocea (large yellow croaker)
KEGG pathway lco00534
Class: Metabolism > Glycan biosynthesis and metabolism

[Modules complete in this genome]
  Glycosaminoglycan biosynthesis, linkage tetrasaccharide (M00057)
  Glycosaminoglycan biosynthesis, heparan sulfate backbone (M00059)
